Tricarboxylic acid cycle in Talaromyces islandicus

Class: Carbohydrate metabolism. Proteins placed by automatic annotation (unreviewed entries).

Sub-pathway: succinate from succinyl-CoA (ligase route)
Step 1 of 1: succinate--CoA ligase (ADP-forming) (EC 6.2.1.5). Genes: PISL3812_05615 (A0A0U1LZ26), PISL3812_09822 (A0A0U1MB34)
  succinate + ATP + CoA = succinyl-CoA + ADP + phosphate [RHEA:17661]

Sub-pathway: fumarate from succinate (eukaryal route)
Step 1 of 1: succinate dehydrogenase (EC 1.3.5.1). Genes: PISL3812_05302 (A0A0U1LY59), PISL3812_08219 (A0A0U1M7Y1)
  a quinone + succinate = fumarate + a quinol [RHEA:40523]
